Organism: Bacteroides finegoldii DSM 17565
Category: Metabolite Pathway / Metabolic
Propagated by homology from SMP0000791

## Summary
L-Alanine is an essential component of both proteins and Peptidoglycan. Peptidoglycan also contain about three molecules of D-alanine for every L-alanine, comprising of only about 10% of the total alanine synthesized flowing into peptidoglycan. (More info can be found at L-alanine metabolism pathway: PW000788 or SMP0000810) In this pathway, D-amino acid dehydrogenase degrades D-alanine to form pyruvate, pyruvate then serving as a source of carbon for central metabolism. D-alanine can be formed by either biosynthetic alanine racemase or catabolic alanine racemase. D-alanine is required for forming cell wall peptidoglycan (murein). D-alanine is metabolized by ATP driven D-alanine ligase A and B resulting in D-alanyl-D-alanine. This product is incorporated into peptidoglycan biosynthesis.

## Proteins
D-alanine--D-alanine ligase; Dihydrolipoyl dehydrogenase; Pyruvate dehydrogenase

## Genes in the diagram
alr, lpdA, BACFIN_08264

## Compounds and other labels in the diagram
1,6-Anhydrous-N-Acetylmuramyl-tetrapeptide; 1,6-Anhydrous-N-Acetylmuramyl-tripeptide; Adenosine diphosphate; Adenosine triphosphate; Ammonium; an electron-transfer quinone; Aspartate; D-Alanine; D-Alanyl-D-alanine; electron-transfer quinol; L-Alanine;  L-Glutamate; Ornithine; Phosphate; Pyruvic acid; quinol; Quinone; Water

Pathway: D-Alanine Metabolism (SMP0379421)